Organism: Magnolia biondii
Source: MapMan bin assignment (PLAZA 5.0)

Genes assigned to this bin (1):
- MBI13_g30271_MAGBIO

MapMan bin: Protein homeostasis > ubiquitin-proteasome system > 26S proteasome > 20S core particle > alpha-type components > component alpha type-7
Identifier: 19.2.5.1.1.7
Parent bin: Protein homeostasis > ubiquitin-proteasome system > 26S proteasome > 20S core particle > alpha-type components
